Organism: Yersinia pestis CO92, genome GCF_000009065.1 (Gammaproteobacteria); 9 of 10 orthologous groups of one pathway present.

- PyrB, Asparta (COG0540; Hte carbamoyltransferase, catalytic subunit): YPO_RS18905 (WP_002210111.1, 311 aa)
- PyrC, Dihydroorotase (COG0418; EC 3.5.2.3): YPO_RS08925 (WP_002213109.1, 348 aa)
- PyrD, Dihydroorotate dehydrogenase (COG0167; EC 1.3.5.2): YPO_RS08070 (WP_002211296.1, 336 aa)
- PyrE, Orotate phosphoribosyltransferase (COG0461; EC 2.4.2.10): YPO_RS01260 (WP_002208996.1, 215 aa), YPO_RS02480 (WP_002209072.1, 378 aa)
- PyrF, Orotidine-5'-phosphate decarboxylase (COG0284; EC 4.1.1.23): YPO_RS12140 (WP_002210613.1, 245 aa)
- Adk, Adenylate kinase (COG0563; EC 2.7.4.3): YPO_RS16530 (WP_002208600.1, 214 aa)
- PyrH, Uridylate kinase (COG0528; EC 2.7.4.22): YPO_RS06175 (WP_002212133.1, 241 aa)
- Ndk, Nucleoside diphosphate kinase (COG0105; EC 2.7.4.6): YPO_RS15380 (WP_002209821.1, 142 aa)
- PyrG, CTP synthase (UTP-ammonia lyase) (COG0504; EC 6.3.4.2): YPO_RS17850 (WP_002209376.1, 545 aa)
Not found in this genome: AllB (COG0044)

Pathway or system: Pyrimidine biosynthesis.
